Glycogen biosynthesis in Eudyptula minor

Class: Glycan biosynthesis. Proteins placed by automatic annotation (unreviewed entries).

Member: glycogen(starch) synthase (EC 2.4.1.11). Genes: Gys2 (FQV19_0001180, A0A8J4JND0)
  [(1->4)-alpha-D-glucosyl](n) + UDP-alpha-D-glucose = [(1->4)-alpha-D-glucosyl](n+1) + UDP + H(+) [RHEA:18549]
Member: UTP--glucose-1-phosphate uridylyltransferase (EC 2.7.7.9). Genes: UGP2 (FQV19_0005238, A0A8J4K6Z9)
  alpha-D-glucose 1-phosphate + UTP + H(+) = UDP-alpha-D-glucose + diphosphate [RHEA:19889]
